Reproductive structure development

Organism: Nelumbo nucifera
Source: Plant Reactome R-NNU-9031669; GO: reproductive structure development (GO:0048608)

Inferred computationally, by protein orthology, from the curated rice pathway; names of forms and residue numbers follow that pathway's proteins.

Parent pathway: Growth and developmental processes
Child pathways:
- Reproductive meristem phase change
- Flower development
- Inflorescence development
- Anther and pollen development
- Seed development

Participating genes (sub-pathways included) (183): NNU_00004-RA, NNU_00048-RA, NNU_00107-RA, NNU_00200-RA, NNU_00285-RA, NNU_00542-RA, NNU_00688-RA, NNU_01291-RA, NNU_01568-RA, NNU_01939-RA, NNU_02036-RA, NNU_02556-RA, NNU_02686-RA, NNU_02903-RA, NNU_02989-RA, NNU_03270-RA, NNU_03339-RA, NNU_03375-RA, NNU_03498-RA, NNU_03611-RA, NNU_03750-RA, NNU_03910-RA, NNU_03979-RA, NNU_04365-RA, NNU_04402-RA, NNU_04430-RA, NNU_04431-RA, NNU_04435-RA, NNU_04595-RA, NNU_04661-RA, NNU_05069-RA, NNU_05222-RA, NNU_05259-RA, NNU_05331-RA, NNU_05446-RA, NNU_05839-RA, NNU_06040-RA, NNU_06077-RA, NNU_06174-RA, NNU_06590-RA, NNU_06864-RA, NNU_06904-RA, NNU_06979-RA, NNU_07235-RA, NNU_07282-RA, NNU_07466-RA, NNU_07467-RA, NNU_07468-RA, NNU_07470-RA, NNU_07492-RA, NNU_07499-RA, NNU_07533-RA, NNU_07840-RA, NNU_07844-RA, NNU_07898-RA, NNU_08013-RA, NNU_08209-RA, NNU_08457-RA, NNU_08469-RA, NNU_08843-RA, NNU_09057-RA, NNU_09067-RA, NNU_09354-RA, NNU_09606-RA, NNU_09612-RA, NNU_09660-RA, NNU_09762-RA, NNU_09963-RA, NNU_10192-RA, NNU_10272-RA, NNU_10476-RA, NNU_10534-RA, NNU_10608-RA, NNU_10960-RA, NNU_10969-RA, NNU_11217-RA, NNU_11228-RA, NNU_11373-RA, NNU_11463-RA, NNU_11537-RA, NNU_11616-RA, NNU_11704-RA, NNU_11751-RA, NNU_12017-RA, NNU_12429-RA, NNU_12451-RA, NNU_12564-RA, NNU_12580-RA, NNU_12791-RA, NNU_13126-RA, NNU_13132-RA, NNU_13302-RA, NNU_13333-RA, NNU_13535-RA, NNU_13627-RA, NNU_13716-RA, NNU_13729-RA, NNU_13814-RA, NNU_13978-RA, NNU_14101-RA, NNU_14284-RA, NNU_14974-RA, NNU_15002-RA, NNU_15054-RA, NNU_15055-RA, NNU_15102-RA, NNU_15233-RA, NNU_15570-RA, NNU_15631-RA, NNU_15752-RA, NNU_15762-RA, NNU_15967-RA, NNU_16054-RA, NNU_16158-RA, NNU_16577-RA, NNU_16716-RA, NNU_16809-RA, NNU_16883-RA, NNU_17149-RA, NNU_17358-RA, NNU_17392-RA, NNU_17410-RA, NNU_17472-RA, NNU_17698-RA, NNU_17734-RA, NNU_17798-RA, NNU_17938-RA, NNU_18034-RA, NNU_18423-RA, NNU_19063-RA, NNU_19066-RA, NNU_19182-RA, NNU_19462-RA, NNU_19717-RA, NNU_19742-RA, NNU_19930-RA, NNU_20074-RA, NNU_20323-RA, NNU_20629-RA, NNU_20654-RA, NNU_20710-RA, NNU_20739-RA, NNU_21285-RA, NNU_21407-RA, NNU_21490-RA, NNU_21708-RA, NNU_21887-RA, NNU_22200-RA, NNU_22205-RA, NNU_22261-RA, NNU_22268-RA, NNU_22293-RA, NNU_22508-RA, NNU_22637-RA, NNU_22679-RA, NNU_23130-RA, NNU_23207-RA, NNU_23562-RA, NNU_23563-RA, NNU_23689-RA, NNU_23732-RA, NNU_23733-RA, NNU_23945-RA, NNU_23954-RA, NNU_23975-RA, NNU_24584-RA, NNU_24782-RA, NNU_25072-RA, NNU_25318-RA, NNU_25346-RA, NNU_25570-RA, NNU_25849-RA, NNU_26041-RA, NNU_26116-RA, NNU_26213-RA, NNU_26439-RA, NNU_26441-RA, NNU_26522-RA, NNU_26572-RA, NNU_26581-RA, NNU_26590-RA, NNU_26656-RA, NNU_26658-RA